Pathway: Biosynthesis of various plant secondary metabolites - Ottowia oryzae
KEGG pathway otk00999
Organism: Ottowia oryzae (Prokaryotes > Bacteria > Betaproteobacteria > Ottowia)
Derived from the reference map by orthology, which does not show that the pathway is active here.
Class: Metabolism > Biosynthesis of other secondary metabolites

## Reactions
  L-Methionine => S-Adenosyl-L-methionine. Orthophosphate + Diphosphate + S-Adenosyl-L-methionine <=> ATP + L-Methionine + H2O (R00177, EC 2.5.1.6). Catalysed by S-adenosylmethionine synthetase: C6570_17010.
  3-Dehydroshikimate => 3,5-Dehydroshikimate. 3-Dehydroshikimate + NADP+ <=> 3,5-Dehydroshikimate + NADPH + H+ (R12885, EC 1.1.1.25). Catalysed by shikimate dehydrogenase: C6570_02900.
